L-histidine biosynthesis in Sphingomonas aerophila

Class: Amino-acid biosynthesis. Proteins placed by automatic annotation (unreviewed entries).

Sub-pathway: L-histidine from 5-phospho-alpha-D-ribose 1-diphosphate
Step 1 of 9: ATP phosphoribosyltransferase (EC 2.4.2.17). Genes: hisG (FHS94_001869, A0A7W9EW01)
  1-(5-phospho-beta-D-ribosyl)-ATP + diphosphate = 5-phospho-alpha-D-ribose 1-diphosphate + ATP [RHEA:18473]
Step 2 of 9: phosphoribosyl-ATP diphosphatase (EC 3.6.1.31). Genes: hisE (FHS94_001745, A0A7W9EU48)
  1-(5-phospho-beta-D-ribosyl)-ATP + H2O = 1-(5-phospho-beta-D-ribosyl)-5'-AMP + diphosphate + H(+) [RHEA:22828]
Step 3 of 9: phosphoribosyl-AMP cyclohydrolase (EC 3.5.4.19); phosphoribosyl-ATP diphosphatase (EC 3.6.1.31). Genes: hisI (FHS94_000893, A0A7W9BBC0)
  1-(5-phospho-beta-D-ribosyl)-5'-AMP + H2O = 1-(5-phospho-beta-D-ribosyl)-5-[(5-phospho-beta-D-ribosylamino)methylideneamino]imidazole-4-carboxamide [RHEA:20049]
  1-(5-phospho-beta-D-ribosyl)-ATP + H2O = 1-(5-phospho-beta-D-ribosyl)-5'-AMP + diphosphate + H(+) [RHEA:22828]
Step 4 of 9: 1-(5-phosphoribosyl)-5-[(5-phosphoribosylamino)methylideneamino]imidazole-4-carboxamide isomerase (EC 5.3.1.16). Genes: hisA (FHS94_001741, A0A7W9BCY5)
  1-(5-phospho-beta-D-ribosyl)-5-[(5-phospho-beta-D-ribosylamino)methylideneamino]imidazole-4-carboxamide = 5-[(5-phospho-1-deoxy-D-ribulos-1-ylimino)methylamino]-1-(5-phospho-beta-D-ribosyl)imidazole-4-carboxamide [RHEA:15469]
Step 5 of 9: imidazole glycerol-phosphate synthase (EC 4.3.2.10). Genes: hisF (FHS94_001742, A0A7W9BD21)
  5-[(5-phospho-1-deoxy-D-ribulos-1-ylimino)methylamino]-1-(5-phospho-beta-D-ribosyl)imidazole-4-carboxamide + L-glutamine = D-erythro-1-(imidazol-4-yl)glycerol 3-phosphate + 5-amino-1-(5-phospho-beta-D-ribosyl)imidazole-4-carboxamide + L-glutamate + H(+) [RHEA:24793]
Step 5 of 9: imidazole glycerol-phosphate synthase (EC 4.3.2.10); glutaminase (EC 3.5.1.2). Genes: hisH (FHS94_001740, A0A7W9BDE4)
  5-[(5-phospho-1-deoxy-D-ribulos-1-ylimino)methylamino]-1-(5-phospho-beta-D-ribosyl)imidazole-4-carboxamide + L-glutamine = D-erythro-1-(imidazol-4-yl)glycerol 3-phosphate + 5-amino-1-(5-phospho-beta-D-ribosyl)imidazole-4-carboxamide + L-glutamate + H(+) [RHEA:24793]
  L-glutamine + H2O = L-glutamate + NH4(+) [RHEA:15889]
Step 6 of 9: imidazoleglycerol-phosphate dehydratase (EC 4.2.1.19). Genes: hisB (FHS94_001739, A0A7W9BDA4)
  D-erythro-1-(imidazol-4-yl)glycerol 3-phosphate = 3-(imidazol-4-yl)-2-oxopropyl phosphate + H2O [RHEA:11040]
Step 7 of 9: histidinol-phosphate transaminase (EC 2.6.1.9). Genes: hisC (FHS94_000253, A0A7W9EST0)
  L-histidinol phosphate + 2-oxoglutarate = 3-(imidazol-4-yl)-2-oxopropyl phosphate + L-glutamate [RHEA:23744]
Step 9 of 9: histidinol dehydrogenase (EC 1.1.1.23). Genes: hisD (FHS94_001870, A0A7W9BD26)
  L-histidinol + 2 NAD(+) + H2O = L-histidine + 2 NADH + 3 H(+) [RHEA:20641]
